Proline degradation in Vitreoscilla filiformis ATCC 15551

Genome GCF_002222655.1 (Betaproteobacteria); 2 of 2 orthologous groups present.

- AdhE, Succinate-semialdehyde dehydrogenase (COG1012; EC 1.2.1.16): VITFI_RS01510 (WP_089415498.1, 506 aa), VITFI_RS04120 (WP_198301710.1, 497 aa), VITFI_RS06910 (WP_089416355.1, 484 aa), VITFI_RS07945 (WP_198301680.1, 526 aa), VITFI_RS10905 (WP_089416978.1, 496 aa), VITFI_RS15255 (WP_089418197.1, 492 aa), VITFI_RS16455 (WP_089418244.1, 486 aa), VITFI_RS17030 (WP_089418349.1, 679 aa), VITFI_RS17095 (WP_089418361.1, 569 aa)
  (1) succinate semialdehyde + NADP(+) + H2O = succinate + NADPH + 2 H(+). (2) succinate semialdehyde + NAD(+) + H2O = succinate + NADH + 2 H(+)
- PutA, Proline dehydrogenase (COG0506; EC 1.5.5.2): VITFI_RS12695 (WP_089417276.1, 1027 aa)
  L-proline + a quinone = (S)-1-pyrroline-5-carboxylate + a quinol + H(+)
